One subsystem of 2528037.3 (emmamglass/ProbioticsAndWomensHealth), a genome-scale metabolic model of Eikenella exigua: 6 reactions and 2 genes.
The model file names no subsystems; reactions are grouped by the subsystem or pathway that their identifiers have in BiGG, VMH, KEGG or MetaCyc, so a group may be only a fragment of its pathway.
Identifiers like nel:NELON_05475 are KEGG genes, often of other species, which seem to stand in for this genome's matching genes.

reaction | equation | compartment | EC | gene rule | PMID
2-(2'-methylthio)ethylmalate hydroxymutase | 2-(2'-Methylthio)ethylmalate ⇌ 3-(2'-Methylthio)ethylmalate | cytosol | 5.4.4.- | nel:NELON_05475 or ecor:SAMEA4412678_0199 | -
2-(3'-methylthio)heptylmalate hydroxymutase | 2-(7'-Methylthio)heptylmalate ⇌ 3-(7'-Methylthio)heptylmalate | cytosol | 5.4.4.- | nel:NELON_05475 or ecor:SAMEA4412678_0199 | -
2-(3'-methylthio)butylmalate hydroxymutase | 2-(4'-Methylthio)butylmalate ⇌ 3-(4'-Methylthio)butylmalate | cytosol | 5.4.4.- | nel:NELON_05475 or ecor:SAMEA4412678_0199 | -
2-(3'-methylthio)pentylmalate hydroxymutase | 2-(5'-Methylthio)pentylmalate ⇌ 3-(5'-Methylthio)pentylmalate | cytosol | 5.4.4.- | nel:NELON_05475 or ecor:SAMEA4412678_0199 | -
2-(3'-methylthio)hexylmalate hydroxymutase | 2-(6'-Methylthio)hexylmalate ⇌ 3-(6'-Methylthio)hexylmalate | cytosol | 5.4.4.- | nel:NELON_05475 or ecor:SAMEA4412678_0199 | -
2-(3'-methylthio)propylmalate hydroxymutase | 2-(3'-Methylthio)propylmalate ⇌ 3-(3'-Methylthio)propylmalate | cytosol | 5.4.4.- | nel:NELON_05475 or ecor:SAMEA4412678_0199 | -

Genes: nel:NELON_05475, ecor:SAMEA4412678_0199

Subsystem: Glucosinolate biosynthesis